# Flagellar assembly - Devosia sp. H5989
KEGG pathway deq02040
Organism: Devosia sp. H5989 (Prokaryotes > Bacteria > Alphaproteobacteria > Devosia)
Derived from the reference map by orthology, which does not show that the pathway is active here.
Class: Cellular Processes > Cell motility

## Genes
* FliE (XM25_10345): Flagellar hook-basal body complex protein FliE [K02408]
* FliF (XM25_13745): Flagellar M-ring protein FliF [K02409]
* FliG (XM25_13750): Flagellar motor switch protein FliG [K02410]
* fliI (XM25_13805): ATP synthase [K02412; EC 7.4.2.8]
* FliJ (XM25_13800): Flagellar protein FliJ [K02413]
* FliK (XM25_13723): Flagellar hook-length control protein FliK [K02414]
* XM25_10390: hypothetical protein [K02415]
* fliM (XM25_10385): Flagellar motor switch protein FliM [K02416]
* XM25_13760: hypothetical protein [K02417]
* FliN (XM25_09380): Flagellar motor switch protein FliN [K02417]
* XM25_10357: procollagen, type VI, alpha 3 [K02418]
* FliP (XM25_10365): Flagellar biosynthesis protein FliP [K02419]
* FliQ (XM25_10340): Flagellar biosynthesis protein FliQ [K02420]
* FliR (XM25_10335): Flagellar biosynthesis protein FliR [K02421]
* flhA (XM25_13770): Flagellar biosynthesis protein FlhA [K02400]
* FlhB (XM25_10330): Flagellar biosynthesis protein FlhB [K02401]
* FlgA (XM25_10405): Flagellar basal-body P-ring formation protein FlgA [K02386]
* FlgB (XM25_10355): Flagellar basal-body rod protein FlgB [K02387]
* FlgC (XM25_10350): Flagellar basal-body rod protein FlgC [K02388]
* XM25_13730: hypothetical protein [K02389]
* XM25_10485: hypothetical protein [K02390]
* FlgE (XM25_15970): Flagellar hook protein FlgE [K02390]
* XM25_10395: hypothetical protein [K02391]
* flgG (XM25_10400): Flagellar basal-body rod protein FlgG [K02392]
* FlgH (XM25_10410): Flagellar L-ring protein FlgH [K02393]
* flgI (XM25_10440): Flagellar P-ring protein FlgI [K02394]
* XM25_10445: Flagellar protein FlgJ [peptidoglycan hydrolase] [K02395]
* XM25_10480: hypothetical protein [K02396]
* FlgK (XM25_15985): flagellar hook protein FlgK [K02396]
* XM25_15990: hypothetical protein [K02397]
* XM25_10475: hypothetical protein [K02397]
* FlaA (XM25_15940): Flagellin protein FlaA [K02406]
* FliD (XM25_10460): Flagellar hook-associated protein FliD [K02406]
* XM25_15945: hypothetical protein [K02407]
* XM25_15950: hypothetical protein [K02422]
* MotA (XM25_14155): Flagellar motor rotation protein MotA [K02556]
* XM25_14725: hypothetical protein [K02556]
* MotB (XM25_14160): chemotaxis protein MotB [K02557]
* XM25_14365: hypothetical protein [K02557]
* XM25_14720: membrane protein [K02557]
* RpoD (XM25_11870): RNA polymerase sigma factor RpoD [K03086]
* RpoN (XM25_20100): RNA polymerase sigma-54 factor RpoN [K03092]
* flbD (XM25_13765): Transcriptional regulatory protein flbD [K10943]
